A KEGG organism pathway
Organism: Dinoponera quadriceps (Eukaryotes > Animals > Insects > Hymenoptera)
The steps and any description are KEGG's general ones. This genome's genes are matched to them by orthology.

Reaction sequence 1
Step 1: Tetrahydrofolate <=> 5,10-Methylenetetrahydrofolate. 5,10-Methylenetetrahydrofolate + Glycine + H2O <=> Tetrahydrofolate + L-Serine (R00945, EC 2.1.2.1). Catalysed by glycine hydroxymethyltransferase: Shmt (106743257).
Step 2: 5,10-Methylenetetrahydrofolate <=> 5,10-Methenyltetrahydrofolate. 5,10-Methylenetetrahydrofolate + NADP+ <=> 5,10-Methenyltetrahydrofolate + NADPH (R01220, EC 1.5.1.5). Catalysed by methylenetetrahydrofolate dehydrogenase (NADP+) / methenyltetrahydrofolate cyclohydrolase / formyltetrahydrofolate synthetase: pug (106744693). Alternatively: 5,10-Methylenetetrahydrofolate + NAD+ <=> 5,10-Methenyltetrahydrofolate + NADH (R01218, EC 1.5.1.15). Catalysed by methylenetetrahydrofolate dehydrogenase(NAD+) / 5,10-methenyltetrahydrofolate cyclohydrolase: Nmdmc (106744851).
Step 3: 5,10-Methenyltetrahydrofolate <=> 10-Formyltetrahydrofolate. 5,10-Methenyltetrahydrofolate + H2O <=> 10-Formyltetrahydrofolate + H+ (R01655, EC 3.5.4.9). Catalysed by methylenetetrahydrofolate dehydrogenase (NADP+) / methenyltetrahydrofolate cyclohydrolase / formyltetrahydrofolate synthetase: pug; methylenetetrahydrofolate dehydrogenase(NAD+) / 5,10-methenyltetrahydrofolate cyclohydrolase: Nmdmc.
Step 4: 10-Formyltetrahydrofolate <=> Tetrahydrofolate. Tetrahydrofolate + Formate + ATP <=> ADP + Orthophosphate + 10-Formyltetrahydrofolate (R00943, EC 6.3.4.3). Catalysed by methylenetetrahydrofolate dehydrogenase (NADP+) / methenyltetrahydrofolate cyclohydrolase / formyltetrahydrofolate synthetase: pug.

Further reactions
  Tetrahydrofolate <=> 5,10-Methylenetetrahydrofolate. [Protein]-S8-aminomethyldihydrolipoyllysine + Tetrahydrofolate <=> Dihydrolipoylprotein + 5,10-Methylenetetrahydrofolate + Ammonia (R04125, EC 2.1.2.10). Catalysed by glycine cleavage system T protein (aminomethyltransferase): 106743134.
  5,10-Methylenetetrahydrofolate => 5-Methyltetrahydrofolate. 5-Methyltetrahydrofolate + NADP+ <=> 5,10-Methylenetetrahydrofolate + NADPH + H+ (R01224, EC 1.5.1.53). Catalysed by methylenetetrahydrofolate reductase (NADPH): 106745791.
  5,10-Methylenetetrahydrofolate <=> Dihydrofolate. dUMP + 5,10-Methylenetetrahydrofolate <=> Dihydrofolate + dTMP (R02101, EC 2.1.1.45). Catalysed by thymidylate synthase: Ts (106741858).
  Dihydrofolate <=> Tetrahydrofolate. Tetrahydrofolate + NAD+ <=> Dihydrofolate + NADH + H+ (R00936, EC 1.5.1.3). Catalysed by dihydrofolate reductase: Dhfr (106744225).
  Dihydrofolate <=> Tetrahydrofolate. Tetrahydrofolate + NADP+ <=> Dihydrofolate + NADPH + H+ (R00939, EC 1.5.1.3). Catalysed by dihydrofolate reductase: Dhfr.
  5,10-Methenyltetrahydrofolate => Folinic acid. Folinic acid <=> 5,10-Methenyltetrahydrofolate + H2O (R02300, EC 2.1.2.10). Catalysed by glycine cleavage system T protein (aminomethyltransferase): 106743134.
  Folinic acid => 5,10-Methenyltetrahydrofolate. ATP + Folinic acid + H+ <=> ADP + Orthophosphate + 5,10-Methenyltetrahydrofolate (R02301, EC 6.3.3.2). Catalysed by 5-formyltetrahydrofolate cyclo-ligase: Mthfs (106749530).
  5,10-Methenyltetrahydrofolate => Tetrahydrofolate. 5'-Phosphoribosylglycinamide + 5,10-Methenyltetrahydrofolate + H2O <=> 5'-Phosphoribosyl-N-formylglycinamide + Tetrahydrofolate (R04326, EC 2.1.2.2). Catalysed by phosphoribosylamine--glycine ligase / phosphoribosylglycinamide formyltransferase / phosphoribosylformylglycinamidine cyclo-ligase: Gart (106746782).
  10-Formyltetrahydrofolate => Tetrahydrofolate. 10-Formyltetrahydrofolate + NADP+ + H2O <=> Tetrahydrofolate + CO2 + NADPH + H+ (R00941, EC 1.5.1.6). Catalysed by formyltetrahydrofolate dehydrogenase: 106749188.
  10-Formyltetrahydrofolate => Tetrahydrofolate. L-Methionyl-tRNA + 10-Formyltetrahydrofolate <=> Tetrahydrofolate + N-Formylmethionyl-tRNA (R03940, EC 2.1.2.9). Catalysed by methionyl-tRNA formyltransferase: 106743910.
  10-Formyltetrahydrofolate <=> Tetrahydrofolate. 10-Formyltetrahydrofolate + 5'-Phosphoribosylglycinamide <=> Tetrahydrofolate + 5'-Phosphoribosyl-N-formylglycinamide (R04325, EC 2.1.2.2). Catalysed by phosphoribosylamine--glycine ligase / phosphoribosylglycinamide formyltransferase / phosphoribosylformylglycinamidine cyclo-ligase: Gart.
  10-Formyltetrahydrofolate <=> Tetrahydrofolate. 10-Formyltetrahydrofolate + 1-(5'-Phosphoribosyl)-5-amino-4-imidazolecarboxamide <=> Tetrahydrofolate + 1-(5'-Phosphoribosyl)-5-formamido-4-imidazolecarboxamide (R04560, EC 2.1.2.3). Catalysed by phosphoribosylaminoimidazolecarboxamide formyltransferase / IMP cyclohydrolase: 106745111.
  Folate => Tetrahydrofolate. Tetrahydrofolate + 2 NAD+ <=> Folate + 2 NADH + 2 H+ (R00937, EC 1.5.1.3). Catalysed by dihydrofolate reductase: Dhfr.
  Folate => Tetrahydrofolate. Tetrahydrofolate + 2 NADP+ <=> Folate + 2 NADPH + 2 H+ (R00940, EC 1.5.1.3). Catalysed by dihydrofolate reductase: Dhfr.
  Folate <=> Dihydrofolate. Dihydrofolate + NAD+ <=> Folate + NADH + H+ (R02235, EC 1.5.1.3). Catalysed by dihydrofolate reductase: Dhfr.
  Folate <=> Dihydrofolate. Dihydrofolate + NADP+ <=> Folate + NADPH + H+ (R02236, EC 1.5.1.3). Catalysed by dihydrofolate reductase: Dhfr.

This pathway is One carbon pool by folate - Dinoponera quadriceps.
KEGG pathway dqu00670
Class: Metabolism > Metabolism of cofactors and vitamins

Modules complete in this genome
  Methionine degradation (M00035)
  C1-unit interconversion, eukaryotes (M00141)
  Cysteine biosynthesis, homocysteine + serine => cysteine (M00338)
  Betaine biosynthesis, choline => betaine (M00555)
  Glycine cleavage system (M00621)
